Virion - Flavivirus and Alphavirus - Esox lucius (northern pike)
KEGG pathway els03264
Organism: Esox lucius (northern pike) (Eukaryotes > Animals > Fishes > other Teleostei)
Projected from a reference pathway through KEGG orthologs, so not all of it need apply to this organism.
Class: Genetic Information Processing > Information processing in viruses

[Genes]
  tyro3 (105024720): tyrosine-protein kinase receptor TYRO3 isoform X1 [K05116; EC 2.7.10.1]
  105029019: C-type lectin domain family 4 member M-like isoform X2 [K06563]
  phb1 (105013314): prohibitin [K17080]
  havcr2 (105011293): hepatitis A virus cellular receptor 1 homolog isoform X1 [K20413]
  mxra8 (105022386): matrix remodeling-associated protein 8 isoform X1 [K24402]
